Organism: Hymenobacter wooponensis. Proteins placed by automatic annotation (unreviewed entries).

Sub-pathway: AMP from ADP
Step 1 of 1: adenylate kinase (EC 2.7.4.3). Genes: adk (EU557_04125, A0A4Z0MT25)
  AMP + ATP = 2 ADP [RHEA:12973]

Pathway: AMP biosynthesis via salvage pathway (purine metabolism) in Hymenobacter wooponensis.
